# Secondary metabolism > phenolics > flavonoid biosynthesis > dihydroflavonols > flavanone 3-hydroxylase

Organism: Coffea canephora
Source: MapMan bin assignment (PLAZA 5.0)

Genes assigned to this bin (1):
- Cc07_g10740

Identifier: 9.2.2.5.3
Parent bin: Secondary metabolism > phenolics > flavonoid biosynthesis > dihydroflavonols
